One subsystem of EMBL GEMs Dyella jiangningensis SBZ 3 12, a genome-scale metabolic model of Dyella jiangningensis SBZ 3 12: 3 reactions and 3 genes.
The model file names no subsystems; reactions are grouped by the subsystem or pathway that their identifiers have in BiGG, VMH, KEGG or MetaCyc, so a group may be only a fragment of its pathway.

reaction | equation | compartment | EC | gene rule | PMID
Adenylate kinase (Inorganic triphosphate) | AMP + Inorganic triphosphate ⇌ ADP + Diphosphate | cytosol | 2.7.4.3 | WP_038623253.1 | -
CMP deaminase | CMP + H+ + H2O → Ammonium + UMP | cytosol | 3.5.4.12 | WP_038620955.1 | -
5-Methylcytosine aminohydrolase | H+ + H2O + 5-Methylcytosine ⇌ Ammonium + Thymine | cytosol | 3.5.4.1 | WP_038623830.1 | -

Genes: WP_038623253.1, WP_038620955.1, WP_038623830.1

Subsystem: Nucleotide Metabolism